Mycolic acid biosynthesis in Demequina lutea

Class: Lipid metabolism. Proteins placed by automatic annotation (unreviewed entries).

Member: enoyl-[acyl-carrier-protein] reductase (NADH) (EC 1.3.1.9). Genes: BKA03_001724 (A0A7Y9ZCR7)
  a 2,3-saturated acyl-[ACP] + NAD(+) = a (2E)-enoyl-[ACP] + NADH + H(+) [RHEA:10240]
